Phytohormone action > signalling peptides > NCRP (non-cysteine-rich-peptide) category > IDL-peptide activity > IDA/IDL-peptide receptor (HAESA)
Zea mays, MapMan bin assignment (PLAZA 5.0)

Identifier: 11.10.1.5.2
Parent bin: Phytohormone action > signalling peptides > NCRP (non-cysteine-rich-peptide) category > IDL-peptide activity

Genes assigned to this bin (3):
- LOC103635022 (receptor-like protein kinase HSL1)
- LOC103643336 (receptor-like protein kinase HSL1)
- Zm00001eb309940
